# Fatty acid biosynthesis - Corynebacterium tuberculostearicum
KEGG pathway ctub00061
Organism: Corynebacterium tuberculostearicum (Prokaryotes > Bacteria > Actinomycetota > Corynebacterium)
Projected from a reference pathway through KEGG orthologs, so not all of it need apply to this organism.
Class: Metabolism > Lipid metabolism

Reactions:
Acetoacetyl-[acp] <=> (3R)-3-Hydroxybutanoyl-[acyl-carrier protein]. (3R)-3-Hydroxybutanoyl-[acyl-carrier protein] + NADP+ <=> Acetoacetyl-[acp] + NADPH + H+ (R04533, EC 1.1.1.100). Catalysed by 3-oxoacyl-[acyl-carrier protein] reductase: fabG (I6I74_02615).
3-Oxohexanoyl-[acp] <=> (3R)-3-Hydroxyhexanoyl-[acyl-carrier protein]. (3R)-3-Hydroxyhexanoyl-[acyl-carrier protein] + NADP+ <=> 3-Oxohexanoyl-[acp] + NADPH + H+ (R04953, EC 1.1.1.100). Catalysed by 3-oxoacyl-[acyl-carrier protein] reductase: fabG.
3-Oxooctanoyl-[acp] <=> (3R)-3-Hydroxyoctanoyl-[acyl-carrier protein]. (3R)-3-Hydroxyoctanoyl-[acyl-carrier protein] + NADP+ <=> 3-Oxooctanoyl-[acp] + NADPH + H+ (R04536, EC 1.1.1.100). Catalysed by 3-oxoacyl-[acyl-carrier protein] reductase: fabG.
3-Oxodecanoyl-[acp] <=> (3R)-3-Hydroxydecanoyl-[acyl-carrier protein]. (3R)-3-Hydroxydecanoyl-[acyl-carrier protein] + NADP+ <=> 3-Oxodecanoyl-[acp] + NADPH (R04534, EC 1.1.1.100). Catalysed by 3-oxoacyl-[acyl-carrier protein] reductase: fabG.
3-Oxododecanoyl-[acp] <=> (3R)-3-Hydroxydodecanoyl-[acyl-carrier protein]. (3R)-3-Hydroxydodecanoyl-[acyl-carrier protein] + NADP+ <=> 3-Oxododecanoyl-[acp] + NADPH + H+ (R04964, EC 1.1.1.100). Catalysed by 3-oxoacyl-[acyl-carrier protein] reductase: fabG.
3-Oxotetradecanoyl-[acp] <=> (3R)-3-Hydroxytetradecanoyl-[acyl-carrier protein]. (3R)-3-Hydroxytetradecanoyl-[acyl-carrier protein] + NADP+ <=> 3-Oxotetradecanoyl-[acp] + NADPH + H+ (R04566, EC 1.1.1.100). Catalysed by 3-oxoacyl-[acyl-carrier protein] reductase: fabG.
3-Oxohexadecanoyl-[acp] <=> (3R)-3-Hydroxypalmitoyl-[acyl-carrier protein]. (3R)-3-Hydroxypalmitoyl-[acyl-carrier protein] + NADP+ <=> 3-Oxohexadecanoyl-[acp] + NADPH + H+ (R04543, EC 1.1.1.100). Catalysed by 3-oxoacyl-[acyl-carrier protein] reductase: fabG.
Acetyl-CoA <=> Malonyl-CoA. ATP + Acetyl-CoA + HCO3- <=> ADP + Orthophosphate + Malonyl-CoA (R00742, EC 6.4.1.2). Catalysed by acetyl-CoA/propionyl-CoA/long-chain acyl-CoA carboxylase, biotin carboxylase, biotin carboxyl carrier protein: I6I74_07815, I6I74_08025.
Hexadecanoic acid => Palmitoyl-CoA. ATP + Hexadecanoic acid + CoA <=> AMP + Palmitoyl-CoA + Diphosphate (R01280, EC 6.2.1.3). Catalysed by long-chain-fatty-acid---CoA ligase: I6I74_02305, I6I74_06550, I6I74_06555, I6I74_06565.
3-Oxoacyl-[acyl-carrier protein] <=> (3R)-3-Hydroxyacyl-[acyl-carrier protein]. (3R)-3-Hydroxyacyl-[acyl-carrier protein] + NADP+ <=> 3-Oxoacyl-[acyl-carrier protein] + NADPH + H+ (R02767, EC 1.1.1.100). Catalysed by 3-oxoacyl-[acyl-carrier protein] reductase: fabG.
3-Oxostearoyl-[acp] <=> (3R)-3-Hydroxyoctadecanoyl-[acyl-carrier protein]. 3-Oxostearoyl-[acp] + NADPH + H+ <=> (3R)-3-Hydroxyoctadecanoyl-[acyl-carrier protein] + NADP+ (R07763, EC 1.1.1.100). Catalysed by 3-oxoacyl-[acyl-carrier protein] reductase: fabG.
Long-chain fatty acid => Long-chain acyl-CoA. ATP + Long-chain fatty acid + CoA <=> AMP + Diphosphate + Long-chain acyl-CoA (R00390, EC 6.2.1.3). Catalysed by long-chain-fatty-acid---CoA ligase: I6I74_02305, I6I74_06550, I6I74_06555, I6I74_06565.

Other genes on the map:
I6I74_01810: acyl carrier protein [K02078]

Modules complete in this genome:
beta-Oxidation, acyl-CoA synthesis (M00086)
